# Sulfur relay system - Panthera pardus (leopard)
KEGG pathway ppad04122
Organism: Panthera pardus (leopard) (Eukaryotes > Animals > Mammals > Carnivora)
Projected from a reference pathway through KEGG orthologs, so not all of it need apply to this organism.
Class: Genetic Information Processing > Folding, sorting and degradation

Ubiquitin and ubiquitin-like proteins (Ubls) are signalling messengers that control many cellular functions, such as cell proliferation, apoptosis, and DNA repair. It is suggested that Ub-protein modification evolved from prokaryotic sulfurtransfer systems. Molybdenum cofactor (Moco) and thiamin are sulfur-containing cofactors whose biosynthesis includes a key sulfur transfer step that uses unique sulfur carrier proteins, MoaD and ThiS. Ubiquitin, MoaD, and ThiS are all structurally related proteins whose C-termini are activated through adenylation by homologous E1-like enzymes. s2T biosynthesis may share similar chemistry with Moco and thiamin synthesis. In Saccharomyces cerevisiae, Urm1 and Uba4 function as part of a ubl protein conjugation system, though they have sequence homology to bacterial sulfur-transfer enzymes and the ability to function in sulfur transfer.

[Interactions and regulation (reference wiring, genes placed by orthology)]
* Key: -> activation, -| inhibition, => induced expression, =| repressed expression, --- binding, -+- dissociation, ..> indirect effect, -/- lost interaction, ... state change.
* NFS1 -> TST/MPST
* TST/MPST -> MOCS3
* CTU1 -> CTU2
* NFS1 -> MOCS3
* URM1 -> MOCS3
* MOCS2 --- MOCS3

[Genes]
* TST (109265522): thiosulfate sulfurtransferase [K01011; EC 2.8.1.1, 2.8.1.2]
* MPST (109265523): 3-mercaptopyruvate sulfurtransferase isoform X1 [K01011; EC 2.8.1.1, 2.8.1.2]
* MOCS2 (109275897): molybdopterin synthase catalytic subunit [K03635; EC 2.8.1.12]
* NFS1 (109272505): cysteine desulfurase [K04487; EC 2.8.1.7]
* MOCS3 (109272273): adenylyltransferase and sulfurtransferase MOCS3 [K11996; EC 2.7.7.80, 2.8.1.11]
* URM1 (109250074): ubiquitin-related modifier 1 isoform X1 [K12161]
* CTU1 (109252976): cytoplasmic tRNA 2-thiolation protein 1 [K14168; EC 2.7.7.-]
* CTU2 (109245540): cytoplasmic tRNA 2-thiolation protein 2 [K14169]
